Organism: Kocuria tytonicola. Proteins placed by automatic annotation (unreviewed entries).

Sub-pathway: L-leucine from 3-methyl-2-oxobutanoate
Step 1 of 4: 2-isopropylmalate synthase (EC 2.3.3.13). Genes: leuA (EAE32_07585, A0A3L9L9X4)
  3-methyl-2-oxobutanoate + acetyl-CoA + H2O = (2S)-2-isopropylmalate + CoA + H(+) [RHEA:21524]
Step 2 of 4: 3-isopropylmalate dehydratase (EC 4.2.1.33). Genes: leuC (EAE32_06075, A0A3L9L8N0), leuD (EAE32_06080, A0A3L9L9X8)
  (2R,3S)-3-isopropylmalate = (2S)-2-isopropylmalate [RHEA:32287]
Step 4 of 4: branched-chain-amino-acid transaminase (EC 2.6.1.42). Genes: EAE32_06035 (A0A3L9L6T0)
  L-valine + 2-oxoglutarate = 3-methyl-2-oxobutanoate + L-glutamate [RHEA:24813]
  L-isoleucine + 2-oxoglutarate = (S)-3-methyl-2-oxopentanoate + L-glutamate [RHEA:24801]
  L-leucine + 2-oxoglutarate = 4-methyl-2-oxopentanoate + L-glutamate [RHEA:18321]

Pathway: L-leucine biosynthesis (amino-acid biosynthesis) in Kocuria tytonicola.
